1,4-dihydroxy-2-naphthoate biosynthesis in Leminorella richardii

Class: Quinol/quinone metabolism. Proteins placed by automatic annotation (unreviewed entries).

Sub-pathway: 1,4-dihydroxy-2-naphthoate from chorismate
Step 1 of 7: isochorismate synthase (EC 5.4.4.2). Genes: menF (NCTC12151_01265, A0A2X4UJL7)
  chorismate = isochorismate [RHEA:18985]
Step 2 of 7: 2-succinyl-5-enolpyruvyl-6-hydroxy-3-cyclohexene-1-carboxylic-acid synthase (EC 2.2.1.9). Genes: menD (NCTC12151_01275, A0A2X4UWE4)
  isochorismate + 2-oxoglutarate + H(+) = 5-enolpyruvoyl-6-hydroxy-2-succinyl-cyclohex-3-ene-1-carboxylate + CO2 [RHEA:25593]
Step 3 of 7: 2-succinyl-6-hydroxy-2,4-cyclohexadiene-1-carboxylate synthase (EC 4.2.99.20). Genes: menH (NCTC12151_01276, A0A2X4UJ27)
  5-enolpyruvoyl-6-hydroxy-2-succinyl-cyclohex-3-ene-1-carboxylate = (1R,6R)-6-hydroxy-2-succinyl-cyclohexa-2,4-diene-1-carboxylate + pyruvate [RHEA:25597]
Step 4 of 7: o-succinylbenzoate synthase (EC 4.2.1.113). Genes: menC (NCTC12151_01278, A0A2X4XGF8)
  (1R,6R)-6-hydroxy-2-succinyl-cyclohexa-2,4-diene-1-carboxylate = 2-succinylbenzoate + H2O [RHEA:10196]
Step 6 of 7: 1,4-dihydroxy-2-naphthoyl-CoA synthase (EC 4.1.3.36). Genes: menB (NCTC12151_01277, A0A2X4XQL3)
  2-succinylbenzoyl-CoA + H(+) = 1,4-dihydroxy-2-naphthoyl-CoA + H2O [RHEA:26562]
